Organism: Veillonella denticariosi JCM 15641. Proteins placed by automatic annotation (unreviewed entries).

Member: lipid IVA 3-deoxy-D-manno-octulosonic acid transferase (EC 2.4.99.12). Genes: VEHSUH05_05405 (A0A2S7Z8T9)
  lipid IVA (E. coli) + CMP-3-deoxy-beta-D-manno-octulosonate = alpha-Kdo-(2->6)-lipid IVA (E. coli) + CMP + H(+) [RHEA:28066]

Pathway: LPS core biosynthesis (bacterial outer membrane biogenesis) in Veillonella denticariosi JCM 15641.
